Amino acid metabolism > biosynthesis > serine family
Chenopodium quinoa, MapMan bin assignment (PLAZA 5.0)

Identifier: 4.1.4
Parent bin: Amino acid metabolism > biosynthesis
Child terms with annotated genes: Amino acid metabolism > biosynthesis > serine family > non-photorespiratory serine (8); Amino acid metabolism > biosynthesis > serine family > cysteine (6); Amino acid metabolism > biosynthesis > serine family > glycine (4)

Amino acid metabolism > biosynthesis > serine family > non-photorespiratory serine (8):
- AUR62039103
- AUR62010286
- AUR62029452
- AUR62008533
- AUR62033038
- LOC110731842 (D-3-phosphoglycerate dehydrogenase 2, chloroplastic-like)
- LOC110700701 (phosphoserine phosphatase, chloroplastic-like)
- LOC110726340 (phosphoserine phosphatase, chloroplastic-like)

Amino acid metabolism > biosynthesis > serine family > cysteine (6):
- AUR62029926
- AUR62017066
- LOC110737045 (cysteine synthase)
- LOC110694596 (serine acetyltransferase 5-like)
- LOC110718240 (cysteine synthase, chloroplastic/chromoplastic)
- AUR62040649

Amino acid metabolism > biosynthesis > serine family > glycine (4):
- LOC110711741 (serine hydroxymethyltransferase 4)
- LOC110694498 (serine hydroxymethyltransferase 7-like)
- LOC110712734 (serine hydroxymethyltransferase 7-like)
- LOC110714912 (serine hydroxymethyltransferase 4-like)
